One subsystem of AGORA2 Sphingobium amiense NBRC 102518, a genome-scale metabolic model of Sphingobium amiense NBRC 102518, version 2.01: 19 reactions and 27 genes.

1. aspartate kinase, irreversible
   L-aspartate + ATP → 4-Phospho-L-aspartate + ADP  (cytosol)
   Genes: SAM01S_RS17710

2. aspartate-semialdehyde dehydrogenase, EC 1.2.1.11
   L-Aspartate 4-semialdehyde + NADP+ + phosphate ⇌ 4-Phospho-L-aspartate + H+ + NADPH  (cytosol)
   Genes: SAM01S_RS02115

3. choline dehydrogenase, EC 1.1.1.-, 1.1.1.1
   Choline + NAD+ → betaine aldehyde + H+ + NADH  (cytosol)
   Genes: SAM01S_RS11370 or SAM01S_RS10060 or SAM01S_RS11440 or SAM01S_RS16895

4. glycerate dehydrogenase, EC 1.1.1.29
   H+ + 3-hydroxypyruvate + NADH ⇌ D-glycerate + NAD+  (cytosol)
   Genes: SAM01S_RS04485

5. Glycerate dehydrogenase (NADP), EC 1.1.1.79, 1.1.1.81
   H+ + 3-hydroxypyruvate + NADPH ⇌ D-glycerate + NADP+  (cytosol)
   Genes: SAM01S_RS04485

6. homoserine dehydrogenase (NADH), EC 1.1.1.3
   L-homoserine + NAD+ ⇌ L-Aspartate 4-semialdehyde + H+ + NADH  (cytosol)
   Genes: SAM01S_RS12535

7. homoserine dehydrogenase (NADPH), EC 1.1.1.3
   L-homoserine + NADP+ ⇌ L-Aspartate 4-semialdehyde + H+ + NADPH  (cytosol)
   Genes: SAM01S_RS12535

8. homoserine kinase, EC 2.7.1.39
   ATP + L-homoserine → ADP + H+ + O-phosphonato-L-homoserine(2-)  (cytosol)
   Genes: SAM01S_RS06955

9. Threonine Synthase, EC 4.2.3.1
   H2O + O-phosphonato-L-homoserine(2-) → phosphate + L-threonine  (cytosol)
   Genes: SAM01S_RS00450

10. Threonine Aldolase, EC 4.1.2.5
   L-threonine ⇌ Acetaldehyde + Glycine  (cytosol)
   Genes: SAM01S_RS12680

11. 5-aminolevulinate synthase, EC 2.3.1.37
   Glycine + H+ + Succinyl-CoA → 5-Amino-4-oxopentanoate + CO2 + CoA  (cytosol)
   Genes: SAM01S_RS01510 or SAM01S_RS04960

12. glycine-cleavage complex, EC 1.4.4.2
   Glycine + H+ + Lipoylprotein → S-Aminomethyldihydrolipoylprotein + CO2  (cytosol)
   Genes: SAM01S_RS07145 or SAM01S_RS07140

13. glycine cleavage complex, EC 2.1.2.10
   S-Aminomethyldihydrolipoylprotein + 5,6,7,8-Tetrahydrofolate → Dihydrolipolprotein + 5,10-Methylenetetrahydrofolate + Ammonium  (cytosol)
   Genes: SAM01S_RS07130 and SAM01S_RS07135

14. glycine-cleavage complex, EC 1.8.1.4
   Dihydrolipolprotein + NAD+ → H+ + Lipoylprotein + NADH  (cytosol)
   Genes: (unknown gene and SAM01S_RS07135) or (SAM01S_RS07135 and SAM01S_RS07145 and SAM01S_RS07140)

15. Glycine Hydroxymethyltransferase, Reversible, EC 2.1.2.1
   L-serine + 5,6,7,8-Tetrahydrofolate ⇌ Glycine + H2O + 5,10-Methylenetetrahydrofolate  (cytosol)
   Genes: SAM01S_RS11985 or SAM01S_RS01485

16. L-Threonine Deaminase, EC 4.3.1.19
   L-threonine → 2-Oxobutanoate + Ammonium  (cytosol)
   Genes: SAM01S_RS07495

17. 3-Phospho-D-glycerateNAD+ 2-oxidoreductase, EC 1.1.1.95
   3-Phospho-D-glycerate + NAD+ ⇌ 3-phosphonatooxypyruvate(3-) + H+ + NADH  (cytosol)
   Genes: SAM01S_RS11360 or SAM01S_RS10875 or SAM01S_RS01785 or SAM01S_RS00335

18. Phosphoserine Transaminase, EC 2.6.1.52
   3-phosphonatooxypyruvate(3-) + L-glutamate → 2-Oxoglutarate + O-Phospho-L-serine  (cytosol)
   Genes: SAM01S_RS01780

19. Phosphoserine Phosphatase (L-Serine), EC 3.1.3.3
   H2O + O-Phospho-L-serine → phosphate + L-serine  (cytosol)
   Genes: SAM01S_RS10995 or SAM01S_RS03125

Genes: SAM01S_RS01510, SAM01S_RS04960, SAM01S_RS02115, SAM01S_RS17710, SAM01S_RS11370, SAM01S_RS10060, SAM01S_RS11440, SAM01S_RS16895, SAM01S_RS07145, SAM01S_RS07140, SAM01S_RS07130, SAM01S_RS07135, SAM01S_RS11985, SAM01S_RS01485, SAM01S_RS04485, SAM01S_RS12535, SAM01S_RS06955, SAM01S_RS11360, SAM01S_RS10875, SAM01S_RS01785, SAM01S_RS00335, SAM01S_RS01780, SAM01S_RS10995, SAM01S_RS03125, SAM01S_RS12680, SAM01S_RS07495, SAM01S_RS00450

Subsystem: Glycine, serine, alanine, and threonine metabolism